Pinene, camphor and geraniol degradation - Pseudomonas vesperimontis
KEGG pathway pvq00907
Organism: Pseudomonas vesperimontis (Prokaryotes > Bacteria > other Gammaproteobacteria > Pseudomonas)
The steps and any description are KEGG's general ones. This genome's genes are matched to them by orthology.
Only part of this genome's gene assignments is listed here.
Class: Metabolism > Metabolism of terpenoids and polyketides

Reactions
Geranoyl-CoA => 3-(4-Methylpent-3-en-1-yl)pent-2-enedioyl-CoA. ATP + Geranoyl-CoA + HCO3- <=> ADP + Orthophosphate + 3-(4-Methylpent-3-en-1-yl)pent-2-enedioyl-CoA (R03494, EC 6.4.1.5). Catalysed by geranyl-CoA carboxylase beta subunit: atuC (WOB24_07290).
(2E)-5-Methylhexa-2,4-dienoyl-CoA => 3-Hydroxy-5-methylhex-4-enoyl-CoA. (2E)-5-Methylhexa-2,4-dienoyl-CoA + H2O <=> 3-Hydroxy-5-methylhex-4-enoyl-CoA (R08093, EC 4.2.1.17). Catalysed by 3-hydroxyacyl-CoA dehydrogenase / enoyl-CoA hydratase / 3-hydroxybutyryl-CoA epimerase / enoyl-CoA isomerase: fadB (WOB24_06910).
3-Hydroxy-5-methylhex-4-enoyl-CoA => 5-Methyl-3-oxo-4-hexenoyl-CoA. 3-Hydroxy-5-methylhex-4-enoyl-CoA + NAD+ <=> 5-Methyl-3-oxo-4-hexenoyl-CoA + NADH + H+ (R08094, EC 1.1.1.35). Catalysed by 3-hydroxyacyl-CoA dehydrogenase / enoyl-CoA hydratase / 3-hydroxybutyryl-CoA epimerase / enoyl-CoA isomerase: fadB.
cis-2-Methyl-5-isopropylhexa-2,5-dienoyl-CoA => 3-Hydroxy-2,6-dimethyl-5-methylene-heptanoyl-CoA. cis-2-Methyl-5-isopropylhexa-2,5-dienoyl-CoA + H2O <=> 3-Hydroxy-2,6-dimethyl-5-methylene-heptanoyl-CoA (R06411, EC 4.2.1.17). Catalysed by 3-hydroxyacyl-CoA dehydrogenase / enoyl-CoA hydratase / 3-hydroxybutyryl-CoA epimerase / enoyl-CoA isomerase: fadB.
trans-2-Methyl-5-isopropylhexa-2,5-dienoyl-CoA => 3-Hydroxy-2,6-dimethyl-5-methylene-heptanoyl-CoA. trans-2-Methyl-5-isopropylhexa-2,5-dienoyl-CoA + H2O <=> 3-Hydroxy-2,6-dimethyl-5-methylene-heptanoyl-CoA (R06412, EC 4.2.1.17). Catalysed by 3-hydroxyacyl-CoA dehydrogenase / enoyl-CoA hydratase / 3-hydroxybutyryl-CoA epimerase / enoyl-CoA isomerase: fadB.
